AGORA2 Streptococcus anginosus F0211: Thiamine metabolism
Organism: Streptococcus anginosus F0211
5 reactions and 10 genes.

reaction | equation | compartment | EC | gene rule | PMID
tRNA uracil 4-sulfurtransferase | Adenylyl-[ThiS protein] + S-sulfanylcysteine-[IscS protein] + NADPH <=> AMP + HS-[IscS protein] + NADP+ + Thiocarboxy-[ThiS protein] | cytosol | - | 706437.3.114_20.peg | -
thiazole phosphate synthesis | ATP + L-cysteine + 1-deoxy-D-xylulose 5-phosphate + L-tyrosine => 4-Hydroxy-benzyl alcohol + 4-Methyl-5-(2-phosphoethyl)-thiazole + L-alanine + AMP + CO2 + H2O + H+ + Diphosphate | cytosol | - | unknown gene and (WP_003028439.1 or WP_021001574.1 or HMPREF0813_RS06810 or EL079_RS02095 [WP_003029329.1]) and unknown genes | -
Thiamin Pyrophosphokinase (Ec 2.7.6.2) | ATP + Thiamin => AMP + H+ + Thiamine diphosphate | cytosol | 2.7.6.2 | HMPREF0813_RS05215 | -
thiaminase | H2O + Thiamin => 4-Amino-5-hydroxymethyl-2-methylpyrimidine + 4-Methyl-5-(2-hydroxyethyl)-thiazole + H+ | cytosol | 3.5.99.2 | HMPREF0813_RS02730 or WP_003028166.1 | -
thiamine-phosphate kinase | ATP + Thiamin monophosphate => ADP + Thiamine diphosphate | cytosol | 2.7.4.16 | WP_003029418.1 or HMPREF0813_RS07010 | -

Genes: 706437.3.114_20.peg, WP_003028439.1, WP_021001574.1, HMPREF0813_RS06810, EL079_RS02095, HMPREF0813_RS05215, HMPREF0813_RS02730, WP_003028166.1, WP_003029418.1, HMPREF0813_RS07010